One subsystem of EMBL GEMs Chitinophaga rupis DSM 21039, a genome-scale metabolic model of Chitinophaga rupis DSM 21039: 11 reactions and 9 genes.
The model file names no subsystems; reactions are grouped by the subsystem or pathway that their identifiers have in BiGG, VMH, KEGG or MetaCyc, so a group may be only a fragment of its pathway.

- Agmatine + H2O => H+ + Ammonium + N-Carbamoylputrescine in the cytosol. Agmatine deaminase (EC 3.5.3.12), no gene assigned.
- 2 H+ + 2 H2O + N-Carbamoylputrescine => Bicarbonate + Ammonium + Putrescine in the cytosol. N-carbamoylputrescine amidohydrolase, encoded by WP_089906530.1.
- Allantoin + H2O => Allantoate + H+ in the cytosol. Allantoinase (EC 3.5.2.5), encoded by WP_089906198.1 or WP_089918042.1.
- CO2 + 5,10-Methylenetetrahydrofolate + NADH + Ammonium => Glycine + NAD+ + 5,6,7,8-Tetrahydrofolate in the cytosol. GLYCL 2 (EC 2.1.2.10), encoded by WP_089908323.1.
- CO2 + H2O <=> Carbonic acid in the cytosol. Carboxylic acid dissociation, encoded by WP_089906966.1 or WP_089908378.1.
- Ubiquinol-8 [cytosol] + Nitrate [periplasm] => Ubiquinone-8 [cytosol] + H2O [periplasm] + Nitrite [periplasm]. Nitrate reductase (Ubiquinol-8), no gene assigned.
- 3 Ubiquinol-8 [cytosol] + 2 H+ [periplasm] + Nitrite [periplasm] => 3 Ubiquinone-8 [cytosol] + 2 H2O [periplasm] + Ammonium [periplasm]. Nitrite Reductase (Ubiquinole-8, periplasm), no gene assigned.
- NADPH + 2 Nitric oxide + 2 O2 => H+ + NADP+ + 2 Nitrate in the cytosol. Nitric oxide dioxygenase (EC 1.14.12.17), encoded by WP_089919275.1.
- 2 H+ + Nitrate + 2 Reduced ferredoxin => H2O + Nitrite + 2 Oxidized ferredoxin in the cytosol. Ferredoxin-nitrate reductase (EC 1.7.7.2), encoded by WP_089912480.1.
- Menaquinol 8 [cytosol] + 2 Nitric oxide [periplasm] => Menaquinone 8 [cytosol] + H2O [periplasm] + Nitrous oxide [periplasm]. Nitric Oxide reductase (cytochrome b) periplasmic, encoded by WP_089913176.1.
- 2 H+ + H2O + (-)-Ureidoglycolate => CO2 + Glyoxylate + 2 Ammonium in the cytosol. Ureidoglycolate hydrolase (EC 3.5.3.19), no gene assigned.

Subsystem: Nitrogen metabolism